# Coenzyme metabolism > iron-sulfur cluster assembly machinery > cytosolic CIA system > assembly phase > electron donor complex > component DRE2

Organism: Oryza sativa ssp. japonica
Source: MapMan bin assignment (PLAZA 5.0)

Genes assigned to this bin (2):
- LOC9266719 (anamorsin homolog 2-like)
- LOC4337380 (anamorsin homolog 1-like)

Identifier: 7.11.3.1.1.1
Parent bin: Coenzyme metabolism > iron-sulfur cluster assembly machinery > cytosolic CIA system > assembly phase > electron donor complex
